# Steroid biosynthesis - Capsicum annuum (peppers)
KEGG pathway cann00100
Organism: Capsicum annuum (peppers) (Eukaryotes > Plants > Eudicots > Nightshade family)
The steps and any description are KEGG's general ones. This genome's genes are matched to them by orthology.
Class: Metabolism > Lipid metabolism

Phytosterol biosynthesis, squalene 2,3-epoxide => campesterol/sitosterol (module M00917, complete in this genome)
1. (S)-2,3-Epoxysqualene <=> Cycloartenol (R03200, EC 5.4.99.8). Catalysed by cycloartenol synthase: 107867693.
2. Cycloartenol => 24-Methylidenecycloartanol. Cycloartenol + S-Adenosyl-L-methionine <=> 24-Methylidenecycloartanol + S-Adenosyl-L-homocysteine (R07481, EC 2.1.1.41). Catalysed by sterol 24-C-methyltransferase: 107839483, 107845155.
3. 24-Methylidenecycloartanol => 3beta-Hydroxy-4beta,14alpha-dimethyl-9beta,19-cyclo-5alpha-ergost-24(24(1))-en-4alpha-carboxylate. 24-Methylidenecycloartanol + 6 Ferrocytochrome b5 + 3 Oxygen + 6 H+ <=> 3beta-Hydroxy-4beta,14alpha-dimethyl-9beta,19-cyclo-5alpha-ergost-24(24(1))-en-4alpha-carboxylate + 6 Ferricytochrome b5 + 4 H2O (R12377, EC 1.14.18.10). Catalysed by plant 4,4-dimethylsterol C-4alpha-methyl-monooxygenase: 107866563, 107873120.
4. 3beta-Hydroxy-4beta,14alpha-dimethyl-9beta,19-cyclo-5alpha-ergost-24(24(1))-en-4alpha-carboxylate => Cycloeucalenone. 3beta-Hydroxy-4beta,14alpha-dimethyl-9beta,19-cyclo-5alpha-ergost-24(24(1))-en-4alpha-carboxylate + NAD+ <=> Cycloeucalenone + NADH + CO2 + H+ (R12371, EC 1.1.1.418). Catalysed by plant 3beta-hydroxysteroid-4alpha-carboxylate 3-dehydrogenase: 107857986, 107859693, 107863753.
5. Cycloeucalenone => Cycloeucalenol. Reaction R12399. No gene is listed for this step.
6. Cycloeucalenol <=> Obtusifoliol (R03775, EC 5.5.1.9). Catalysed by cycloeucalenol cycloisomerase: 107851175.
7. Obtusifoliol => 4alpha-Methyl-5alpha-ergosta-8,14,24(28)-trien-3beta-ol. Obtusifoliol + 3 [Reduced NADPH---hemoprotein reductase] + 3 Oxygen <=> 4alpha-Methyl-5alpha-ergosta-8,14,24(28)-trien-3beta-ol + Formate + 3 [Oxidized NADPH---hemoprotein reductase] + 4 H2O (R05731, EC 1.14.14.154). Catalysed by sterol 14alpha-demethylase: 107838742.
8. 4alpha-Methyl-5alpha-ergosta-8,14,24(28)-trien-3beta-ol => 4alpha-Methylfecosterol. 4alpha-Methyl-5alpha-ergosta-8,14,24(28)-trien-3beta-ol + NADPH + H+ <=> 4alpha-Methylfecosterol + NADP+ (R07483, EC 1.3.1.70). Catalysed by Delta14-sterol reductase: 107843191.
9. 4alpha-Methylfecosterol <=> 24-Methylenelophenol (R07484, EC 5.3.3.5). Catalysed by cholestenol Delta-isomerase: 107875372.
10. 24-Methylenelophenol => 24-Ethylidenelophenol. S-Adenosyl-L-methionine + 24-Methylenelophenol <=> S-Adenosyl-L-homocysteine + 24-Ethylidenelophenol (R05776, EC 2.1.1.143). Catalysed by 24-methylenesterol C-methyltransferase: 107847066, 107840596.
11. 24-Ethylidenelophenol => 4alpha-Carboxy-stigmasta-7,24(24(1))-dien-3beta-ol. 24-Ethylidenelophenol + 6 Ferrocytochrome b5 + 3 Oxygen + 6 H+ <=> 4alpha-Carboxy-stigmasta-7,24(24(1))-dien-3beta-ol + 6 Ferricytochrome b5 + 4 H2O (R12379, EC 1.14.18.11). Catalysed by plant 4alpha-monomethylsterol monooxygenase: 107873488, 107875519.
12. 4alpha-Carboxy-stigmasta-7,24(24(1))-dien-3beta-ol => Avenastenone. 4alpha-Carboxy-stigmasta-7,24(24(1))-dien-3beta-ol + NAD+ <=> Avenastenone + NADH + CO2 + H+ (R12376, EC 1.1.1.418). Catalysed by plant 3beta-hydroxysteroid-4alpha-carboxylate 3-dehydrogenase: 107857986, 107859693, 107863753.
13. Avenastenone => Delta7-Avenasterol. Reaction R12401. No gene is listed for this step.
14. Delta7-Avenasterol => 5-Dehydroavenasterol. Delta7-Avenasterol + 2 Ferrocytochrome b5 + Oxygen + 2 H+ <=> 5-Dehydroavenasterol + 2 Ferricytochrome b5 + 2 H2O (R07486, EC 1.14.19.20). Catalysed by Delta7-sterol 5-desaturase: 107860069.
15. 5-Dehydroavenasterol <=> Isofucosterol (R07487, EC 1.3.1.21). Catalysed by 7-dehydrocholesterol reductase: 107875679, 107845860.
16. Isofucosterol => beta-Sitosterol. Isofucosterol + NADPH + H+ <=> beta-Sitosterol + NADP+ (R07488, EC 1.3.1.-). Catalysed by Delta24-sterol reductase: 107858990, 107873381, 107858473.
17. From the product of step 9: 24-Methylenelophenol => 3beta-Hydroxyergosta-7,24(24(1))-dien-4alpha-carboxylate. 24-Methylenelophenol + 6 Ferrocytochrome b5 + 3 Oxygen + 6 H+ <=> 3beta-Hydroxyergosta-7,24(24(1))-dien-4alpha-carboxylate + 6 Ferricytochrome b5 + 4 H2O (R12378, EC 1.14.18.11). Catalysed by plant 4alpha-monomethylsterol monooxygenase: 107873488, 107875519.
18. 3beta-Hydroxyergosta-7,24(24(1))-dien-4alpha-carboxylate => Episterone. 3beta-Hydroxyergosta-7,24(24(1))-dien-4alpha-carboxylate + NAD+ <=> Episterone + NADH + CO2 + H+ (R12375, EC 1.1.1.418). Catalysed by plant 3beta-hydroxysteroid-4alpha-carboxylate 3-dehydrogenase: 107857986, 107859693, 107863753.
19. Episterone => Episterol. Reaction R12400. No gene is listed for this step.
20. Episterol => 5-Dehydroepisterol. Episterol + 2 Ferrocytochrome b5 + Oxygen + 2 H+ <=> 5-Dehydroepisterol + 2 Ferricytochrome b5 + 2 H2O (R07491, EC 1.14.19.20). Catalysed by Delta7-sterol 5-desaturase: 107860069.
21. 5-Dehydroepisterol <=> 24-Methylenecholesterol (R07492, EC 1.3.1.21). Catalysed by 7-dehydrocholesterol reductase: 107875679, 107845860.
22. 24-Methylenecholesterol => Campesterol. 24-Methylenecholesterol + NADPH + H+ <=> Campesterol + NADP+ (R07493, EC 1.3.1.-). Catalysed by Delta24-sterol reductase: 107858990, 107873381, 107858473.

Cholesterol biosynthesis, FPP => cholesterol (module M00101, partly present)
1. trans,trans-Farnesyl diphosphate => Presqualene diphosphate. 2 trans,trans-Farnesyl diphosphate <=> Diphosphate + Presqualene diphosphate (R00702, EC 2.5.1.21). Catalysed by farnesyl-diphosphate farnesyltransferase: 107843931, 107840471, 107844779.
2. Presqualene diphosphate => Squalene. Presqualene diphosphate + NADPH + H+ <=> Diphosphate + Squalene + NADP+ (R02872, EC 2.5.1.21). Catalysed by farnesyl-diphosphate farnesyltransferase: 107843931, 107840471, 107844779.
3. Squalene => (S)-2,3-Epoxysqualene. Squalene + Oxygen + [Reduced NADPH---hemoprotein reductase] <=> (S)-2,3-Epoxysqualene + [Oxidized NADPH---hemoprotein reductase] + H2O (R02874, EC 1.14.14.17). Catalysed by squalene monooxygenase: 107840150, 107858627, 107851009, 107867273.
4. (S)-2,3-Epoxysqualene => Lanosterol. Reaction R03199. No gene is listed for this step.
5. Lanosterol => 4,4-Dimethyl-5alpha-cholesta-8,14,24-trien-3beta-ol. Lanosterol + 3 [Reduced NADPH---hemoprotein reductase] + 3 Oxygen <=> 4,4-Dimethyl-5alpha-cholesta-8,14,24-trien-3beta-ol + Formate + 3 [Oxidized NADPH---hemoprotein reductase] + 4 H2O (R05640, EC 1.14.14.154). Catalysed by sterol 14alpha-demethylase: 107838742.
6. 4,4-Dimethyl-5alpha-cholesta-8,14,24-trien-3beta-ol => 14-Demethyllanosterol. 14-Demethyllanosterol + NADP+ <=> 4,4-Dimethyl-5alpha-cholesta-8,14,24-trien-3beta-ol + NADPH + H+ (R05639, EC 1.3.1.70). Catalysed by Delta14-sterol reductase: 107843191.
7. 14-Demethyllanosterol => 4alpha-Methylzymosterol-4-carboxylate. Reaction R07509. No gene is listed for this step.
8. 4alpha-Methylzymosterol-4-carboxylate => 3-Keto-4-methylzymosterol. Reaction R07494. No gene is listed for this step.
9. 3-Keto-4-methylzymosterol => 4alpha-Methylzymosterol. Reaction R07495. No gene is listed for this step.
10. 4alpha-Methylzymosterol => 4alpha-Carboxy-5alpha-cholesta-8,24-dien-3beta-ol. Reaction R12403. No gene is listed for this step.
11. 4alpha-Carboxy-5alpha-cholesta-8,24-dien-3beta-ol => Zymosterone. Reaction R12404. No gene is listed for this step.
12. Zymosterone => Zymosterol. Reaction R12405. No gene is listed for this step.
13. Zymosterol <=> 5alpha-Cholest-8-en-3beta-ol. Zymosterol + NADPH + H+ <=> 5alpha-Cholest-8-en-3beta-ol + NADP+ (R07498, EC 1.3.1.72). Catalysed by Delta24-sterol reductase: 107858990, 107873381, 107858473.
14. 5alpha-Cholest-8-en-3beta-ol => Lathosterol. Lathosterol <=> 5alpha-Cholest-8-en-3beta-ol (R03353, EC 5.3.3.5). Catalysed by cholestenol Delta-isomerase: 107875372.
15. Lathosterol => 7-Dehydrocholesterol. Lathosterol + 2 Ferrocytochrome b5 + Oxygen + 2 H+ <=> 7-Dehydrocholesterol + 2 Ferricytochrome b5 + 2 H2O (R07215, EC 1.14.19.20). Catalysed by Delta7-sterol 5-desaturase: 107860069.
16. 7-Dehydrocholesterol => Cholesterol. Cholesterol + NAD+ <=> 7-Dehydrocholesterol + NADH + H+ (R01451, EC 1.3.1.21). Catalysed by 7-dehydrocholesterol reductase: 107875679, 107845860. Alternatively: Cholesterol + NADP+ <=> 7-Dehydrocholesterol + NADPH + H+ (R01456, EC 1.3.1.21). Catalysed by 7-dehydrocholesterol reductase: 107875679, 107845860.

Further reactions
* Zymosterol => Fecosterol. S-Adenosyl-L-methionine + Zymosterol <=> S-Adenosyl-L-homocysteine + Fecosterol (R04427, EC 2.1.1.41). Catalysed by sterol 24-C-methyltransferase: 107839483, 107845155.
* beta-Sitosterol => Stigmasterol. beta-Sitosterol + NADPH + H+ + Oxygen <=> Stigmasterol + NADP+ + 2 H2O (R07489, EC 1.14.19.41). Catalysed by sterol 22-desaturase: 107859112.
* Episterol => 5,7,24(28)-Ergostatrienol. Episterol + 2 Ferrocytochrome b5 + Oxygen + 2 H+ <=> 5,7,24(28)-Ergostatrienol + 2 Ferricytochrome b5 + 2 H2O (R07505). Catalysed by Delta7-sterol 5-desaturase: 107860069.
* 24-Methylenecholesterol => 24-epi-Campesterol. 24-Methylenecholesterol + NADPH + H+ <=> 24-epi-Campesterol + NADP+ (R11096, EC 1.3.1.-). Catalysed by Delta24-sterol reductase: 107858990, 107873381, 107858473.
* 24-epi-Campesterol => Brassicasterol. 24-epi-Campesterol + NADPH + H+ + Oxygen <=> Brassicasterol + NADP+ + 2 H2O (R11097, EC 1.14.19.41). Catalysed by sterol 22-desaturase: 107859112.
* Lanosterol <=> 24,25-Dihydrolanosterol. Lanosterol + NADPH + H+ <=> 24,25-Dihydrolanosterol + NADP+ (R03689, EC 1.3.1.72). Catalysed by Delta24-sterol reductase: 107858990, 107873381, 107858473.
* Lanosterol => 4,4-Dimethyl-5alpha-cholesta-8,14,24-trien-3beta-ol. Lanosterol + 6 Reduced ferredoxin + 6 H+ + 3 Oxygen <=> 4,4-Dimethyl-5alpha-cholesta-8,14,24-trien-3beta-ol + Formate + 6 Oxidized ferredoxin + 4 H2O (R12323, EC 1.14.15.36). Catalysed by sterol 14alpha-demethylase: 107838742.
* 14-Demethyllanosterol <=> 4,4-Dimethyl-5alpha-cholesta-8-en-3beta-ol. 14-Demethyllanosterol + NADPH + H+ <=> 4,4-Dimethyl-5alpha-cholesta-8-en-3beta-ol + NADP+ (R07499, EC 1.3.1.72). Catalysed by Delta24-sterol reductase: 107858990, 107873381, 107858473.
* Zymosterol <=> 5alpha-Cholesta-7,24-dien-3beta-ol (R04804, EC 5.3.3.5). Catalysed by cholestenol Delta-isomerase: 107875372.
* 7-Dehydrodesmosterol <=> 7-Dehydrocholesterol. 7-Dehydrodesmosterol + NADPH + H+ <=> 7-Dehydrocholesterol + NADP+ (R07507, EC 1.3.1.72). Catalysed by Delta24-sterol reductase: 107858990, 107873381, 107858473.
* Lathosterol <=> 5alpha-Cholesta-7,24-dien-3beta-ol. Lathosterol + NADP+ <=> 5alpha-Cholesta-7,24-dien-3beta-ol + NADPH + H+ (R05703, EC 1.3.1.72). Catalysed by Delta24-sterol reductase: 107858990, 107873381, 107858473.
* Cholesterol <=> Desmosterol. Cholesterol + NADP+ <=> Desmosterol + H+ + NADPH (R01457, EC 1.3.1.72). Catalysed by Delta24-sterol reductase: 107858990, 107873381, 107858473.
* Cholesterol ester => Cholesterol. Cholesterol ester + H2O <=> Cholesterol + Fatty acid (R01462, EC 3.1.1.13). Catalysed by lysosomal acid lipase/cholesteryl ester hydrolase: 107855928, 107860758, 107858845, 107872671, 107868501; TAG lipase / steryl ester hydrolase / phospholipase A2 / LPA acyltransferase: 107843863, 107843908.

Modules complete in this genome
* Phytosterol biosynthesis, squalene 2,3-epoxide => campesterol/sitosterol (M00917)
